Organism: Streptomyces benahoarensis. Proteins placed by automatic annotation (unreviewed entries).

Sub-pathway: IMP from hypoxanthine
Step 1 of 1: hypoxanthine phosphoribosyltransferase (EC 2.4.2.8). Genes: hpt (FNZ23_07830, A0A553ZN39)
  GMP + diphosphate = guanine + 5-phospho-alpha-D-ribose 1-diphosphate [RHEA:25424]
  IMP + diphosphate = hypoxanthine + 5-phospho-alpha-D-ribose 1-diphosphate [RHEA:17973]

Pathway: IMP biosynthesis via salvage pathway (purine metabolism) in Streptomyces benahoarensis.
